Organism: Turicimonas muris. Proteins placed by automatic annotation (unreviewed entries).

Sub-pathway: GMP from XMP (L-Gln route)
Step 1 of 1: GMP synthase (glutamine-hydrolyzing) (EC 6.3.5.2). Genes: guaA (ADH67_05650, A0A227KNR3)
  XMP + L-glutamine + ATP + H2O = GMP + L-glutamate + AMP + diphosphate + 2 H(+) [RHEA:11680]

Pathway: GMP biosynthesis (purine metabolism) in Turicimonas muris.
